A KEGG organism pathway
Organism: Sanguibacter biliveldensis (Prokaryotes > Bacteria > Actinomycetota > Sanguibacter)
Projected from a reference pathway through KEGG orthologs, so not all of it need apply to this organism.
Only part of this genome's gene assignments is listed here.

Genes:
  flgB (SANBI_003072): flagellar basal-body rod protein FlgB [K02387]
  flgC (SANBI_003071): flagellar basal-body rod protein FlgC [K02388]
  SANBI_003062: flagellar hook capping protein [K02389]
  flgK (SANBI_003079): flagellar hook-associated protein 1 [K02396]
  flgL (SANBI_003080): flagellar hook-associated protein 3 FlgL [K02397]
  flhA (SANBI_003049): flagellar biosynthesis protein FlhA [K02400]
  SANBI_003050: EscU/YscU/HrcU family type III secretion system export apparatus switch protein [K02401]
  fliD (SANBI_003075): flagellar hook-associated protein 2 [K02407]
  fliE (SANBI_003070): flagellar hook-basal body complex protein FliE [K02408]
  fliF (SANBI_003069): flagellar M-ring protein FliF [K02409]
  fliG (SANBI_003068): flagellar motor switch protein FliG [K02410]
  SANBI_003066: FliI/YscN family ATPase [K02412; EC 7.4.2.8]
  fliN (SANBI_003055): flagellar motor switch protein FliN [K02417]
  fliP (SANBI_003053): flagellar biosynthesis protein FliP [K02419]
  fliQ (SANBI_003052): flagellar biosynthesis protein FliQ [K02420]
  fliS (SANBI_003074): flagellar secretion chaperone FliS [K02422]
  SANBI_003058: OmpA family protein [K02557]

This pathway is Flagellar assembly - Sanguibacter biliveldensis.
KEGG pathway sbil02040
Class: Cellular Processes > Cell motility
